# Valine, leucine and isoleucine biosynthesis - Corynebacterium jamesii
KEGG pathway cjam00290
Organism: Corynebacterium jamesii (Prokaryotes > Bacteria > Actinomycetota > Corynebacterium)
Derived from the reference map by orthology, which does not show that the pathway is active here.
Only part of this genome's gene assignments is listed here.
Class: Metabolism > Amino acid metabolism

## Reactions
- L-Threonine => 2-Oxobutanoate. L-Threonine <=> 2-Oxobutanoate + Ammonia (R00996, EC 4.3.1.19). Catalysed by threonine dehydratase: ilvA (ACKFRT_01535).

## Modules complete in this genome
- Isoleucine biosynthesis, threonine => 2-oxobutanoate => isoleucine (M00570)
